7-cyano-7-deazaguanine biosynthesis in Desulforhopalus singaporensis

Class: Purine metabolism. Proteins placed by automatic annotation (unreviewed entries).

Member: 6-carboxytetrahydropterin synthase (EC 4.1.2.50). Genes: SAMN05660330_00088 (A0A1H0IZ83), SAMN05660330_01696 (A0A1H0PJ70)
  7,8-dihydroneopterin 3'-triphosphate + H2O = 6-carboxy-5,6,7,8-tetrahydropterin + triphosphate + acetaldehyde + 2 H(+) [RHEA:27966]
Member: 7-carboxy-7-deazaguanine synthase (EC 4.3.99.3). Genes: queE (SAMN05660330_00087, A0A1H0IZ63)
  6-carboxy-5,6,7,8-tetrahydropterin + H(+) = 7-carboxy-7-carbaguanine + NH4(+) [RHEA:27974]
Member: 7-cyano-7-deazaguanine synthase (EC 6.3.4.20). Genes: queC (SAMN05660330_00086, A0A1H0IZ97)
  7-carboxy-7-carbaguanine + NH4(+) + 2 ATP = 7-cyano-7-carbaguanine + 2 AMP + 2 diphosphate + 2 H(+) [RHEA:27982]
